Pathway: Methane metabolism - Salmonella enterica subsp. enterica serovar Enteritidis EC20090193
KEGG pathway seno00680
Organism: Salmonella enterica subsp. enterica serovar Enteritidis EC20090193 (Prokaryotes > Bacteria > Enterobacteria > Salmonella)
Projected from a reference pathway through KEGG orthologs, so not all of it need apply to this organism.
Class: Metabolism > Energy metabolism

Methane is metabolized principally by methanotrophs and methanogens in the global carbon cycle. Methanotrophs consume methane as the only source of carbon, while methanogens produce methane as a metabolic byproduct. Methylotrophs, which are microorganisms that can obtain energy for growth by oxidizing one-carbon compounds, such as methanol and methane, are situated between methanotrophs and methanogens. Methanogens can obtain energy for growth by converting a limited number of substrates to methane under anaerobic conditions. Three types of methanogenic pathways are known: CO2 to methane, methanol to methane, and acetate to methane. Methanogens use 2-mercaptoethanesulfonate (CoM; coenzyme M) as the terminal methyl carrier in methanogenesis and have four enzymes for CoM biosynthesis. Coenzyme B-Coenzyme M heterodisulfide reductase (Hdr), requiring for the final reaction steps of methanogenic pathway, is divided into two types: cytoplasmic HdrABC in most methanogens and membrane-bound HdrED in Methanosarcina species. In methanotrophs and methyltrophs methane is oxidized to form formaldehyde, which is at the diverging point for further oxidation to CO2 for energy source and assimilation for biosynthesis. There are three pathways that convert formaldehyde to C2 or C3 compounds: serine pathway, ribulose monophosphate pathway, and xylulose monophosphate pathway. The first two pathways are found in prokaryotes and the third is found in yeast. As a special case of methylotrophs, various amines can be used as carbon sources in trimethylamine metabolism.

[Serine biosynthesis, glycerate-3P => serine (module M00020, complete in this genome)]
(1) 3-Phospho-D-glycerate => 3-Phosphonooxypyruvate. 3-Phospho-D-glycerate + NAD+ <=> 3-Phosphonooxypyruvate + NADH + H+ (R01513, EC 1.1.1.95). Catalysed by D-3-phosphoglycerate dehydrogenase / 2-oxoglutarate reductase: AU37_14775.
(2) 3-Phosphonooxypyruvate => O-Phospho-L-serine. O-Phospho-L-serine + 2-Oxoglutarate <=> 3-Phosphonooxypyruvate + L-Glutamate (R04173, EC 2.6.1.52). Catalysed by phosphoserine aminotransferase: AU37_04560.
(3) O-Phospho-L-serine => L-Serine. O-Phospho-L-serine + H2O <=> L-Serine + Orthophosphate (R00582, EC 3.1.3.3). Catalysed by phosphoserine phosphatase: serB (AU37_22390).

[Formaldehyde assimilation, xylulose monophosphate pathway (module M00344, partly present)]
(1) Formaldehyde => Glycerone. Reaction R01440. No gene is listed for this step.
(2) Glycerone => Glycerone phosphate. Reaction R01011. No gene is listed for this step.
(3) Glycerone phosphate <=> D-Fructose 1,6-bisphosphate. D-Fructose 1,6-bisphosphate <=> Glycerone phosphate + D-Glyceraldehyde 3-phosphate (R01068, EC 4.1.2.13). Catalysed by fructose-bisphosphate aldolase, class II: AU37_14805; fructose-bisphosphate aldolase, class I: AU37_10795.
(4) D-Fructose 1,6-bisphosphate => D-Fructose 6-phosphate. D-Fructose 1,6-bisphosphate + H2O <=> D-Fructose 6-phosphate + Orthophosphate (R00762, EC 3.1.3.11). Catalysed by fructose-1,6-bisphosphatase II: AU37_20045; fructose-1,6-bisphosphatase I: AU37_21620.

[Further reactions]
  Glycine => L-Serine. 5,10-Methylenetetrahydrofolate + Glycine + H2O <=> Tetrahydrofolate + L-Serine (R00945, EC 2.1.2.1). Catalysed by glycine hydroxymethyltransferase: AU37_12855, glyA (AU37_20155).
  2-Phospho-D-glycerate <=> Phosphoenolpyruvate. 2-Phospho-D-glycerate <=> Phosphoenolpyruvate + H2O (R00658, EC 4.2.1.11). Catalysed by enolase 1/2/3: eno (AU37_14185).
  Phosphoenolpyruvate => Oxaloacetate. Orthophosphate + Oxaloacetate <=> H2O + Phosphoenolpyruvate + CO2 (R00345, EC 4.1.1.31). Catalysed by phosphoenolpyruvate carboxylase: AU37_20245.
  Oxaloacetate => (S)-Malate. (S)-Malate + NAD+ <=> Oxaloacetate + NADH + H+ (R00342, EC 1.1.1.37). Catalysed by malate dehydrogenase: AU37_16465.
  Acetate <=> Acetyl phosphate. ATP + Acetate <=> ADP + Acetyl phosphate (R00315, EC 2.7.2.1). Catalysed by acetate kinase: AU37_11735.
  Acetyl phosphate <=> Acetyl-CoA. Acetyl-CoA + Orthophosphate <=> CoA + Acetyl phosphate (R00230, EC 2.3.1.8). Catalysed by phosphate acetyltransferase: AU37_11740.
  Acetate <=> Acetyl-CoA. ATP + Acetate + CoA <=> AMP + Diphosphate + Acetyl-CoA (R00235, EC 6.2.1.1). Catalysed by acetyl-CoA synthetase: AU37_20920.
  (2R)-3-Sulfolactate => 3-Sulfopyruvate. (2R)-3-Sulfolactate + NAD+ <=> 3-Sulfopyruvate + NADH + H+ (R07136, EC 1.1.1.37). Catalysed by malate dehydrogenase: AU37_16465.
  D-Fructose 6-phosphate => D-Fructose 1,6-bisphosphate. ATP + D-Fructose 6-phosphate <=> ADP + D-Fructose 1,6-bisphosphate (R00756, EC 2.7.1.11). Catalysed by 6-phosphofructokinase 1: AU37_19930; 6-phosphofructokinase 2: AU37_08895.
  L-Serine => 5,10-Methylenetetrahydromethanopterin. L-Serine + 5,6,7,8-Tetrahydromethanopterin <=> 5,10-Methylenetetrahydromethanopterin + Glycine + H2O (R09099, EC 2.1.2.1). Catalysed by glycine hydroxymethyltransferase: AU37_12855, glyA.
  2-Phospho-D-glycerate <=> 3-Phospho-D-glycerate (R01518, EC 5.4.2.11, 5.4.2.12). Catalysed by 2,3-bisphosphoglycerate-dependent phosphoglycerate mutase: gpmA (AU37_03720); 2,3-bisphosphoglycerate-independent phosphoglycerate mutase: AU37_18200; 2,3-bisphosphoglycerate-dependent phosphoglycerate mutase: AU37_22425.
  Formate => CO2. Formate + NAD+ <=> H+ + CO2 + NADH (R00519, EC 1.17.1.9). Catalysed by formate dehydrogenase major subunit: AU37_19785, AU37_19790; formate dehydrogenase iron-sulfur subunit: AU37_19780; formate dehydrogenase subunit gamma: AU37_19775.
  CO2 => Formate. CO2 + Hydrogen <=> Formate (R12754, EC 1.17.98.5). Catalysed by formate dehydrogenase (hydrogenase) / hydrogen-dependent carbon dioxide reductase: AU37_20970, AU37_20975.
  Pyruvate => Phosphoenolpyruvate. ATP + Pyruvate + H2O <=> AMP + Phosphoenolpyruvate + Orthophosphate (R00199, EC 2.7.9.2). Catalysed by pyruvate, water dikinase: AU37_08780.
  S-(Hydroxymethyl)glutathione => S-Formylglutathione. S-(Hydroxymethyl)glutathione + NAD+ <=> S-Formylglutathione + NADH + H+ (R06983, EC 1.1.1.284). Catalysed by S-(hydroxymethyl)glutathione dehydrogenase / alcohol dehydrogenase: AU37_07360.
  S-Formylglutathione => Formate. S-Formylglutathione + H2O <=> Formate + Glutathione (R00527, EC 3.1.2.12). Catalysed by S-formylglutathione hydrolase: AU37_11065.
  Trimethylamine N-oxide => Trimethylamine. Trimethylamine + 2 Ferricytochrome c + H2O <=> Trimethylamine N-oxide + 2 Ferrocytochrome c + 2 H+ (R02560, EC 1.7.2.3). Catalysed by trimethylamine-N-oxide reductase (cytochrome c): AU37_18770.

[Other genes on the map]
  AU37_18775: trimethylamine N-oxide reductase cytochrome c-type subunit [K03532]
  torD (AU37_18765): molecular chaperone TorD [K03533]

[Compounds on the reference map, across all species]
CO2; Pyruvate; Acetyl-CoA; Acetate; Oxaloacetate; Glycine; Glyoxylate; Formate; L-Serine; Formaldehyde; Phosphoenolpyruvate; L-Tyrosine; D-Fructose 6-phosphate; Tetrahydrofolate; Glycerone phosphate; D-Glyceraldehyde 3-phosphate; Methanol; 5,10-Methylenetetrahydrofolate; (S)-Malate; Hydroxypyruvate; Glycerone; 3-Phospho-D-glycerate; D-Ribulose 5-phosphate; Methylamine; Acetyl phosphate; D-Xylulose 5-phosphate; CO; D-Glycerate; 2-Oxoadipate; D-Fructose 1,6-bisphosphate; Tyramine; Dimethylamine; Trimethylamine; Sulfoacetaldehyde; 2-Phospho-D-glycerate; Methanofuran; Coenzyme F420; Formylmethanofuran; O-Phospho-L-serine; S-Formylglutathione; N-Methyl-L-glutamate; Reduced coenzyme F420; Trimethylamine N-oxide; 5,6,7,8-Tetrahydromethanopterin; 5-Formyl-5,6,7,8-tetrahydromethanopterin; Methane; 3-Phosphonooxypyruvate; Coenzyme M; 2-(Methylthio)ethanesulfonate; 5,10-Methenyltetrahydromethanopterin; L-Malyl-CoA; 5,10-Methylenetetrahydromethanopterin; 5-Methyl-5,6,7,8-tetrahydromethanopterin; Coenzyme B; 5-Amino-6-(1-D-ribitylamino)uracil; Coenzyme M 7-mercaptoheptanoylthreonine-phosphate heterodisulfide; 3-Sulfopyruvate; D-arabino-Hex-3-ulose 6-phosphate; (2R)-O-Phospho-3-sulfolactate; (2R)-3-Sulfolactate; S-(Hydroxymethyl)glutathione; (R)-(Homo)2-citrate; 2-Oxopimelate; 2-Oxosuberate; 7-Oxoheptanoic acid; 7-Mercaptoheptanoic acid; 7-Mercaptoheptanoylthreonine; (-)-threo-Iso(homo)2-citrate; (R)-(Homo)3-citrate; (-)-threo-Iso(homo)3-citrate; 5-Methyl-H4SPT; Tetrahydrosarcinapterin; Coenzyme F420-3; Coenzyme F420-1; Coenzyme F420-0; 7,8-Didemethyl-8-hydroxy-5-deazariboflavin; (2S)-Lactyl-2-diphospho-5'-guanosine; (2S)-2-Phospholactate; cis-(Homo)2-aconitate; cis-(Homo)3-aconitate; gamma-Glutamyltyramine; (5-Formylfuran-3-yl)methyl phosphate; [5-(Aminomethyl)furan-3-yl]methyl phosphate; [5-(Aminomethyl)furan-3-yl]methyl diphosphate; (4-{4-[2-(gamma-L-Glutamylamino)ethyl]phenoxymethyl}furan-2-yl)methanamine; 5-Amino-5-(4-hydroxybenzyl)-6-(D-ribitylimino)-5,6-dihydrouracil; Dehydro coenzyme F420-0; Enolpyruvoyl-2-diphospho-5'-guanosine

[Modules complete in this genome]
  Serine biosynthesis, glycerate-3P => serine (M00020)

[Related pathways]
  Glycolysis / Gluconeogenesis; Pentose phosphate pathway; Glycine, serine and threonine metabolism; Lysine biosynthesis; Glyoxylate and dicarboxylate metabolism; Other carbon fixation pathways; Riboflavin metabolism; Folate biosynthesis; Nitrogen metabolism; Sulfur metabolism
